Arginine and proline metabolism in Legionella brunensis ATCC 43878
Subsystem of EMBL GEMs Legionella brunensis ATCC 43878, a genome-scale metabolic model of Legionella brunensis ATCC 43878. It holds 27 reactions and 21 genes.
The model file names no subsystems; reactions are grouped by the subsystem or pathway that their identifiers have in BiGG, VMH, KEGG or MetaCyc, so a group may be only a fragment of its pathway.

- 4-Aminobutanoate + 2-Oxoglutarate -> L-Glutamate + Succinic semialdehyde in the cytosol. 4-aminobutyrate transaminase (EC 2.6.1.19), encoded by WP_058440374.1 or WP_058441364.1.
- Acetyl-CoA + L-Glutamate -> N-Acetyl-L-glutamate + Coenzyme A + H+ in the cytosol. N-acetylglutamate synthase (EC 2.3.1.1), no gene assigned.
- N2-Acetyl-L-ornithine + 2-Oxoglutarate <-> N-Acetyl-L-glutamate 5-semialdehyde + L-Glutamate in the cytosol. Acetylornithine transaminase (EC 2.6.1.11), encoded by WP_058441364.1.
- N-Acetyl-L-glutamate 5-semialdehyde + H2O -> Acetate + L-Glutamate 5-semialdehyde in the cytosol. N-acetylornithine deacetylase, encoded by WP_058443008.1.
- L-Glutamate 5-semialdehyde -> 1-Pyrroline-5-carboxylate + H+ + H2O in the cytosol. L-glutamate 5-semialdehyde dehydratase (spontaneous), spontaneous (no gene).
- 1-Pyrroline-5-carboxylate + 2 H2O + Nicotinamide adenine dinucleotide -> L-Glutamate + H+ + Nicotinamide adenine dinucleotide - reduced in the cytosol. 1-pyrroline-5-carboxylate dehydrogenase (EC 1.5.1.12), encoded by WP_058440638.1.
- ATP + L-Glutamate -> ADP + L-Glutamate 5-phosphate in the cytosol. Glutamate 5-kinase (EC 2.7.2.11), encoded by WP_058442084.1.
- L-Glutamate 5-phosphate + H+ + Nicotinamide adenine dinucleotide phosphate - reduced -> L-Glutamate 5-semialdehyde + Nicotinamide adenine dinucleotide phosphate + Phosphate in the cytosol. Glutamate-5-semialdehyde dehydrogenase (EC 1.2.1.41), encoded by WP_058442083.1.
- L-Glutamate 5-phosphate + H+ + Nicotinamide adenine dinucleotide - reduced -> L-Glutamate 5-semialdehyde + Nicotinamide adenine dinucleotide + Phosphate in the cytosol. Glutamate 5 semialdehyde dehydrogenase (EC 1.2.1.41), encoded by WP_058442083.1.
- 1-Pyrroline-5-carboxylate + 2 H+ + Nicotinamide adenine dinucleotide phosphate - reduced -> Nicotinamide adenine dinucleotide phosphate + L-Proline in the cytosol. Pyrroline-5-carboxylate reductase (EC 1.5.1.2), encoded by WP_058443093.1.
- Flavin adenine dinucleotide oxidized + L-Proline -> 1-Pyrroline-5-carboxylate + Flavin adenine dinucleotide reduced + H+ in the cytosol. Proline dehydrogenase (EC 1.5.99.8), encoded by WP_058440638.1.
- H2O + Nicotinamide adenine dinucleotide + Succinic semialdehyde -> 2 H+ + Nicotinamide adenine dinucleotide - reduced + Succinate in the cytosol. Succinate-semialdehyde dehydrogenase (NAD) (EC 1.2.1.24), encoded by WP_058440717.1 or WP_058442089.1.
- H2O + Nicotinamide adenine dinucleotide phosphate + Succinic semialdehyde -> 2 H+ + Nicotinamide adenine dinucleotide phosphate - reduced + Succinate in the cytosol. Succinate-semialdehyde dehydrogenase (NADP) (EC 1.2.1.79), encoded by WP_058440717.1 or WP_058442089.1.
- N2-Acetyl-L-ornithine + H2O -> Acetate + Ornithine in the cytosol. Acetylornithine deacetylase (EC 3.5.1.16), encoded by WP_058443008.1.
- Ornithine -> Ammonium + L-Proline in the cytosol. Ornithine cyclodeaminase (EC 4.3.1.12), encoded by WP_058441521.1.
- 2-Oxoglutarate + Ornithine -> L-Glutamate + L-Glutamate 5-semialdehyde in the cytosol. Ornithine transaminase (EC 2.6.1.13), encoded by WP_058441364.1.
- H2O + L-Prolinylglycine -> Glycine + L-Proline in the cytosol. Aminopeptidase (pro-gly), encoded by WP_058440982.1 or WP_058440984.1 or WP_058442966.1.
- L-Arginine + H+ -> Agmatine + CO2 in the periplasm. Arginine decarboxylase (EC 4.1.1.19), encoded by WP_058441975.1.
- L-Aspartate + ATP + L-Citrulline -> AMP + N(omega)-(L-Arginino)succinate + H+ + Diphosphate in the cytosol. Argininosuccinate synthase (EC 6.3.4.5), encoded by WP_058442724.1.
- N(omega)-(L-Arginino)succinate <-> L-Arginine + Fumarate in the cytosol. Argininosuccinate lyase (EC 4.3.2.1), encoded by WP_058442725.1.
- L-Arginine + H+ -> Agmatine + CO2 in the cytosol. Arginine decarboxylase (EC 4.1.1.19), encoded by WP_058441975.1.
- L-Arginine + Succinyl-CoA -> Coenzyme A + H+ + N2-Succinyl-L-arginine in the cytosol. Arginine succinyltransferase (EC 2.3.1.109), encoded by WP_058440630.1.
- 2 H+ + 2 H2O + N2-Succinyl-L-arginine -> CO2 + 2 Ammonium + N2-Succinyl-L-ornithine in the cytosol. Succinylarginine dihydrolase (EC 3.5.3.23), encoded by WP_058440628.1.
- 2-Oxoglutarate + N2-Succinyl-L-ornithine -> L-Glutamate + N2-Succinyl-L-glutamate 5-semialdehyde in the cytosol. Succinylornithine transaminase (EC 2.6.1.81), encoded by WP_058440628.1.
- H2O + Nicotinamide adenine dinucleotide + N2-Succinyl-L-glutamate 5-semialdehyde -> 2 H+ + Nicotinamide adenine dinucleotide - reduced + N2-Succinyl-L-glutamate in the cytosol. Succinylglutamic semialdehyde dehydrogenase (EC 1.2.1.71), encoded by WP_058440629.1.
- H2O + N2-Succinyl-L-glutamate -> L-Glutamate + Succinate in the cytosol. Succinylglutamate desuccinylase (EC 3.5.1.96), no gene assigned.
- 2 ATP + L-Glutamine + H2O + Bicarbonate -> 2 ADP + Carbamoyl phosphate + L-Glutamate + 2 H+ + Phosphate in the cytosol. Carbamoyl-phosphate synthase (glutamine-hydrolysing) (EC 6.3.5.5), encoded by WP_058440977.1 or WP_058443118.1 or (WP_058440977.1 and WP_058443118.1).